One subsystem of EMBL GEMs Enterobacter kobei, a genome-scale metabolic model of Enterobacter kobei: 3 reactions and 3 genes.
The model file names no subsystems; reactions are grouped by the subsystem or pathway that their identifiers have in BiGG, VMH, KEGG or MetaCyc, so a group may be only a fragment of its pathway.

- ATP + (R)-Glycerate -> 3-Phospho-D-glycerate + ADP + H+ in the cytosol. Glycerate kinase (EC 2.7.1.31), encoded by WP_088221728.1.
- Glyoxylate + H+ + NADH -> Glycolate + NAD+ in the cytosol. Glycolate dehydrogenase (NAD) (EC 1.1.1.79), encoded by WP_088220382.1 or WP_088222372.1.
- Glyoxylate + H+ + NADPH -> Glycolate + NADP+ in the cytosol. Glycolate dehydrogenase (NADP) (EC 1.1.1.79), encoded by WP_088220382.1 or WP_088222372.1.

Subsystem: Glyoxylate Metabolism